Organism: Homo sapiens

Predicted complexes listed under this subunit:
1. TBC1D9B, [this subunit] [hu.MAP2]
2. CTAG2, TBC1D9B, [this subunit] [hu.MAP3]
3. ALDH3A2, TBC1D9B, [this subunit] [hu.MAP3]
4. CPT1A, TBC1D9B, [this subunit], PIP4P2 [hu.MAP2]

Subunit: TBC1D9